Organism: Trinickia violacea. Proteins placed by automatic annotation (unreviewed entries).

Member: aconitate hydratase (EC 4.2.1.3); 2-methylcitrate dehydratase (EC 4.2.1.79). Genes: FAZ95_37790 (A0A4P8J3V7)
  citrate = D-threo-isocitrate [RHEA:10336]
  (2S,3S)-2-methylcitrate = 2-methyl-cis-aconitate + H2O [RHEA:17725]
Member: methylisocitrate lyase (EC 4.1.3.30). Genes: prpB (FAZ95_37775, A0A4P8IZ32), prpB (FAZ95_15290, A0A4V1EHI7), prpB (FAZ95_32525, A0A4V1EIH0)
  (2S,3R)-3-hydroxybutane-1,2,3-tricarboxylate = pyruvate + succinate [RHEA:16809]

Pathway: propanoate degradation (organic acid metabolism) in Trinickia violacea.
